Pathway: Sulfur metabolism - Spiroplasma chinense
KEGG pathway schi00920
Organism: Spiroplasma chinense (Prokaryotes > Bacteria > Mycoplasmatota > Spiroplasma)
The steps and any description are KEGG's general ones. This genome's genes are matched to them by orthology.
Class: Metabolism > Energy metabolism

[Reactions]
  3'-Phosphoadenylyl sulfate => Adenylyl sulfate. 3'-Phosphoadenylyl sulfate + H2O <=> Adenylyl sulfate + Orthophosphate (R00508, EC 3.1.3.7). Catalysed by bifunctional oligoribonuclease and PAP phosphatase NrnA: nrnA (SCHIN_v1c11810).
  Thiosulfate => Sulfite. Thiosulfate + Cyanide ion <=> Sulfite + Thiocyanate (R01931, EC 2.8.1.1). Catalysed by thiosulfate sulfurtransferase: SCHIN_v1c03690.
